Organism: Citrus clementina
Source: MapMan bin assignment (PLAZA 5.0)

Methylated binding component SUVH1/3 (2):
- LOC18039892 (histone-lysine N-methyltransferase, H3 lysine-9 specific SUVH1)
- LOC18041889 (histone-lysine N-methyltransferase, H3 lysine-9 specific SUVH1)

Chaperone component DNAJ1/2 (2):
LOC18034258, LOC18041243

MapMan bin: Chromatin organisation > DNA methylation > RNA-directed DNA methylation (RdDM) pathway > downstream SUVH-DNAJ methylation reader complex
Identifier: 12.5.1.16
Parent bin: Chromatin organisation > DNA methylation > RNA-directed DNA methylation (RdDM) pathway
Child terms with annotated genes: Chromatin organisation > DNA methylation > RNA-directed DNA methylation (RdDM) pathway > downstream SUVH-DNAJ methylation reader complex > methylated DNA binding component SUVH1/3 (2); Chromatin organisation > DNA methylation > RNA-directed DNA methylation (RdDM) pathway > downstream SUVH-DNAJ methylation reader complex > chaperone component DNAJ1/2 (2)
